UDP-alpha-D-glucuronate biosynthesis in Tropicimonas isoalkanivorans

Class: Nucleotide-sugar biosynthesis. Proteins placed by automatic annotation (unreviewed entries).

Sub-pathway: UDP-alpha-D-glucuronate from UDP-alpha-D-glucose
Step 1 of 1: UDP-glucose 6-dehydrogenase (EC 1.1.1.22). Genes: SAMN04488094_107127 (A0A1I1KXR6)
  UDP-alpha-D-glucose + 2 NAD(+) + H2O = UDP-alpha-D-glucuronate + 2 NADH + 3 H(+) [RHEA:23596]
